EMBL GEMs Thioclava indica DT23 4: Anaplerotic Reactions
Organism: Thioclava indica DT23 4
5 reactions and 7 genes.
The model file names no subsystems; reactions are grouped by the subsystem or pathway that their identifiers have in BiGG, VMH, KEGG or MetaCyc, so a group may be only a fragment of its pathway.

reaction | equation | compartment | EC | gene rule | PMID
Malate synthase | Acetyl-CoA + Glyoxylate + H2O => CoA + H+ + L-Malate | cytosol | 2.3.3.9 | WP_038129895.1 | -
Malic enzyme (NADP) | L-Malate + NADP+ => CO2 + NADPH + Pyruvate | cytosol | 1.1.1.40 | WP_038128404.1 or WP_038128677.1 | -
Inorganic diphosphatase | H2O + Diphosphate => H+ + 2 Phosphate | cytosol | 3.6.1.1 | WP_038127420.1 or WP_038127659.1 or WP_038129906.1 | -
Inorganic triphosphatase | H2O + Inorganic triphosphate => H+ + Phosphate + Diphosphate | cytosol | 3.6.1.25 | WP_038127420.1 or WP_038129906.1 | -
Phosphoenolpyruvate carboxykinase | ATP + Oxaloacetate => ADP + CO2 + Phosphoenolpyruvate | cytosol | 4.1.1.49 | WP_038133122.1 | -